EMBL GEMs Marinobacter nanhaiticus D15 8W: Reactions with no subsystem
Organism: Marinobacter nanhaiticus D15 8W
17 reactions and 14 genes.

- Acetaldehyde + H+ + Nicotinamide adenine dinucleotide phosphate - reduced => Ethanol + Nicotinamide adenine dinucleotide phosphate in the cytosol. Alcohol dehydrogenase (ethanol, NADP) (EC 1.1.1.71), encoded by WP_004580641.1.
- Nicotinamide adenine dinucleotide + 1-Propanol <=> H+ + Nicotinamide adenine dinucleotide - reduced + Propanal in the cytosol. Alcohol dehydrogenase (propanol) (EC 1.1.1.202), encoded by WP_004580358.1 or WP_004582611.1.
- Arsenate + Reduced thioredoxin => Arsenite + H2O + Oxidized thioredoxin in the cytosol. Arsenate reductase (thioredoxin) (EC 1.20.4.4), encoded by WP_004579721.1.
- O-Acetyl-L-serine + Thiosulfate => Acetate + S-Sulfo-L-cysteine in the cytosol. CYSS2 (EC 2.5.1.47), encoded by WP_004583183.1.
- (S)-3-Hydroxydodecanoyl-CoA <=> H2O + Trans Dodec 2 enoyl CoA in the cytosol. 3 hydroxyacyl CoA dehydratase  3 hydroxydodecanoyl CoA, encoded by WP_004583119.1.
- Glutaredoxin (oxidized) + 2 Reduced glutathione => Glutaredoxin (reduced) + Oxidized glutathione in the cytosol. Glutaredoxin reductase (EC 1.8.4.2), encoded by WP_004583221.1 or WP_004583317.1.
- Oxidized glutathione + 2 H2O <=> 2 Reduced glutathione + Hydrogen peroxide in the extracellular space. Glutathione peroxidase, encoded by WP_004581943.1.
- 2-Hydroxyhepta-2-4-dienedioate <=> 2-Oxohept-3-ene-1,7-dioate in the cytosol. 2-hydroxyhepta-2,4-diene-1,7-dioate isomerase, no gene assigned.
- 3-Oxohexanoyl-CoA + Coenzyme A => Acetyl-CoA + Butanoyl-CoA in the cytosol. 3-ketoacyl-CoA thiolase (EC 2.3.1.9), encoded by WP_004581476.1 or WP_004581480.1 or WP_004582046.1 or WP_004582774.1.
- Acetoacetyl-CoA + Acetyl-CoA + H2O => Coenzyme A + H+ + Hydroxymethylglutaryl CoA in the cytosol. Hydroxymethylglutaryl CoA synthase (ir) (EC 2.3.3.10), no gene assigned.
- 3-Oxooctanoyl-CoA + Coenzyme A => Acetyl-CoA + Hexanoyl-CoA (n-C6:0CoA) in the cytosol. 3-ketoacyl-CoA thiolase (EC 2.3.1.9), encoded by WP_004581480.1 or WP_004582046.1 or WP_004582774.1.
- 3-Oxodecanoyl-CoA + Coenzyme A => Acetyl-CoA + Octanoyl-CoA (n-C8:0CoA) in the cytosol. 3-ketoacyl-CoA thiolase (EC 2.3.1.9), encoded by WP_004581480.1 or WP_004582046.1 or WP_004582774.1.
- 3-Oxododecanoyl-CoA + Coenzyme A => Acetyl-CoA + Decanoyl-CoA (n-C10:0CoA) in the cytosol. 3-ketoacyl-CoA thiolase (EC 2.3.1.9), encoded by WP_004581480.1 or WP_004582046.1 or WP_004582774.1.
- 3-Oxotetradecanoyl-CoA + Coenzyme A => Acetyl-CoA + Dodecanoyl-CoA (n-C12:0CoA) in the cytosol. 3-ketoacyl-CoA thiolase (EC 2.3.1.9), encoded by WP_004581480.1 or WP_004582046.1 or WP_004582774.1.
- 3-Oxohexadecanoyl-CoA + Coenzyme A => Acetyl-CoA + Tetradecanoyl-CoA (n-C14:0CoA) in the cytosol. 3-ketoacyl-CoA thiolase (EC 2.3.1.9), encoded by WP_004581480.1 or WP_004582046.1 or WP_004582774.1.
- L-Glutamate + N-Succinyl-2-L-amino-6-oxoheptanedioate => 2-Oxoglutarate + N-Succinyl-LL-2,6-diaminoheptanedioate in the cytosol. Succinyldiaminopimelate transaminase (EC 2.6.1.17), encoded by WP_004580080.1.
- 0.000215957 10-Formyltetrahydrofolate + 0.497466 L-Alanine + 0.000215957 S-Adenosyl-L-methionine + 0.286451 L-Arginine + 0.233442 L-Asparagine + 0.233442 L-Aspartate + 52.4155 ATP + 0.00504062 Calcium + 0.00504062 Chloride + 0.000557809 Coenzyme A + 9.68419e-05 Co2+ + 0.129292 CTP + 0.000686609 Cu2+ + 0.0886878 L-Cysteine + 0.0253397 DATP + 0.0261638 DCTP + 0.0261638 DGTP + 0.0253397 DTTP + 0.000215957 Flavin adenine dinucleotide oxidized + 0.00650293 Fe2+ + 0.00756142 Fe3+ + 0.254849 L-Glutamine + 0.254849 L-Glutamate + 0.59329 Glycine + 0.208303 GTP + 47.0666 H2O + 0.0917461 L-Histidine + 0.281354 L-Isoleucine + 0.189029 Potassium + 0.436303 L-Leucine + 0.332324 L-Lysine + 0.148832 L-Methionine + 0.00840103 Magnesium + 0.000215957 5,10-Methylenetetrahydrofolate + 0.000669178 Mn2+ + 9.68419e-05 Menaquinol 8 + 0.00177318 Nicotinamide adenine dinucleotide + 0.000432883 Nicotinamide adenine dinucleotide phosphate + 0.179414 L-Phenylalanine + 0.214074 L-Proline + 0.000215957 Pyridoxal 5'-phosphate + 0.000215957 Riboflavin + 0.208977 L-Serine + 0.004201 Sulfate + 0.000215957 5,6,7,8-Tetrahydrofolate + 0.000215957 Thiamine diphosphate + 0.245675 L-Threonine + 0.0550478 L-Tryptophan + 0.133541 L-Tyrosine + 0.0968419 Undecaprenyl-diphospho-N-acetylmuramoyl-(N-acetylglucosamine)-L-ala-D-glu-meso-2,6-diaminopimeloyl-D-ala-D-ala + 0.139553 UTP + 0.409798 L-Valine + 0.000330231 Zinc => 52.2462 ADP + 52.2462 H+ + 52.242 Phosphate + 0.749462 Diphosphate in the cytosol. Biomass reaction, no gene assigned.

Genes: WP_004580641.1, WP_004580358.1, WP_004582611.1, WP_004579721.1, WP_004583183.1, WP_004583119.1, WP_004583221.1, WP_004583317.1, WP_004581943.1, WP_004581476.1, WP_004581480.1, WP_004582046.1, WP_004582774.1, WP_004580080.1